A KEGG organism pathway
Organism: Polycladomyces abyssicola (Prokaryotes > Bacteria > Bacilli > Polycladomyces)
Derived from the reference map by orthology, which does not show that the pathway is active here.

Reaction sequence 1
Step 1: D-Glyceraldehyde 3-phosphate + Pyruvate <=> 1-Deoxy-D-xylulose 5-phosphate. Pyruvate + D-Glyceraldehyde 3-phosphate <=> 1-Deoxy-D-xylulose 5-phosphate + CO2 (R05636, EC 2.2.1.7). Catalysed by 1-deoxy-D-xylulose-5-phosphate synthase: dxs (JIR001_13830).
Step 2: 1-Deoxy-D-xylulose 5-phosphate => 2-C-Methyl-D-erythritol 4-phosphate. 2-C-Methyl-D-erythritol 4-phosphate + NADP+ <=> 1-Deoxy-D-xylulose 5-phosphate + NADPH + H+ (R05688, EC 1.1.1.267). Catalysed by 1-deoxy-D-xylulose-5-phosphate reductoisomerase: dxr1 (JIR001_18550).
Step 3: 2-C-Methyl-D-erythritol 4-phosphate => 4-(Cytidine 5'-diphospho)-2-C-methyl-D-erythritol. 2-C-Methyl-D-erythritol 4-phosphate + CTP <=> 4-(Cytidine 5'-diphospho)-2-C-methyl-D-erythritol + Diphosphate (R05633, EC 2.7.7.60). Catalysed by 2-C-methyl-D-erythritol 4-phosphate cytidylyltransferase: JIR001_01490.
Step 4: 4-(Cytidine 5'-diphospho)-2-C-methyl-D-erythritol => 2-Phospho-4-(cytidine 5'-diphospho)-2-C-methyl-D-erythritol. 4-(Cytidine 5'-diphospho)-2-C-methyl-D-erythritol + ATP <=> 2-Phospho-4-(cytidine 5'-diphospho)-2-C-methyl-D-erythritol + ADP (R05634, EC 2.7.1.148). Catalysed by 4-diphosphocytidyl-2-C-methyl-D-erythritol kinase: ispE (JIR001_00620).
Step 5: 2-Phospho-4-(cytidine 5'-diphospho)-2-C-methyl-D-erythritol => 2-C-Methyl-D-erythritol 2,4-cyclodiphosphate. 2-Phospho-4-(cytidine 5'-diphospho)-2-C-methyl-D-erythritol <=> 2-C-Methyl-D-erythritol 2,4-cyclodiphosphate + CMP (R05637, EC 4.6.1.12). Catalysed by 2-C-methyl-D-erythritol 2,4-cyclodiphosphate synthase: ispF (JIR001_01500).
Step 6: 2-C-Methyl-D-erythritol 2,4-cyclodiphosphate => 1-Hydroxy-2-methyl-2-butenyl 4-diphosphate. 2-C-Methyl-D-erythritol 2,4-cyclodiphosphate + 2 Reduced ferredoxin <=> 1-Hydroxy-2-methyl-2-butenyl 4-diphosphate + H2O + 2 Oxidized ferredoxin (R08689, EC 1.17.7.1). Catalysed by (E)-4-hydroxy-3-methylbut-2-enyl-diphosphate synthase: ispG (JIR001_21100). Alternatively: 1-Hydroxy-2-methyl-2-butenyl 4-diphosphate + H2O + Oxidized flavodoxin <=> 2-C-Methyl-D-erythritol 2,4-cyclodiphosphate + Reduced flavodoxin (R10859, EC 1.17.7.3). Catalysed by (E)-4-hydroxy-3-methylbut-2-enyl-diphosphate synthase: ispG.
Step 7: 1-Hydroxy-2-methyl-2-butenyl 4-diphosphate => Isopentenyl diphosphate. 1-Hydroxy-2-methyl-2-butenyl 4-diphosphate + 2 Reduced ferredoxin + 2 H+ <=> Isopentenyl diphosphate + 2 Oxidized ferredoxin + H2O (R05884, EC 1.17.7.4). Catalysed by 4-hydroxy-3-methylbut-2-en-1-yl diphosphate reductase: ispH (JIR001_28380).
Step 8: Isopentenyl diphosphate <=> Dimethylallyl diphosphate (R01123, EC 5.3.3.2). Catalysed by isopentenyl-diphosphate Delta-isomerase: fni (JIR001_11990).

Reaction sequence 2
Step 1: Dimethylallyl diphosphate + Isopentenyl diphosphate => Geranyl diphosphate. Dimethylallyl diphosphate + Isopentenyl diphosphate <=> Diphosphate + Geranyl diphosphate (R01658, EC 2.5.1.1). Catalysed by geranylgeranyl diphosphate synthase, type II: JIR001_13800.
Step 2: Geranyl diphosphate + Isopentenyl diphosphate => trans,trans-Farnesyl diphosphate. Geranyl diphosphate + Isopentenyl diphosphate <=> Diphosphate + trans,trans-Farnesyl diphosphate (R02003, EC 2.5.1.10). Catalysed by geranylgeranyl diphosphate synthase, type II: JIR001_13800.
Step 3: trans,trans-Farnesyl diphosphate + Isopentenyl diphosphate => Geranylgeranyl diphosphate. trans,trans-Farnesyl diphosphate + Isopentenyl diphosphate <=> Diphosphate + Geranylgeranyl diphosphate (R02061, EC 2.5.1.29). Catalysed by geranylgeranyl diphosphate synthase, type II: JIR001_13800.

Further reactions
  Acetyl-CoA <=> Acetoacetyl-CoA. 2 Acetyl-CoA <=> CoA + Acetoacetyl-CoA (R00238, EC 2.3.1.9). Catalysed by acetyl-CoA C-acetyltransferase: mmgA (JIR001_30850).
  trans-Anhydromevalonate 5-phosphate => Isopentenyl phosphate. trans-Anhydromevalonate 5-phosphate <=> Isopentenyl phosphate + CO2 (R12895, EC 4.1.1.126). Catalysed by flavin prenyltransferase: ubiX (JIR001_15670).
  1-Hydroxy-2-methyl-2-butenyl 4-diphosphate => Dimethylallyl diphosphate. Dimethylallyl diphosphate + 2 Oxidized ferredoxin + H2O <=> 1-Hydroxy-2-methyl-2-butenyl 4-diphosphate + 2 Reduced ferredoxin + 2 H+ (R08210, EC 1.17.7.4). Catalysed by 4-hydroxy-3-methylbut-2-en-1-yl diphosphate reductase: ispH.
  trans,trans-Farnesyl diphosphate => di-trans,poly-cis-Undecaprenyl diphosphate. trans,trans-Farnesyl diphosphate + 8 Isopentenyl diphosphate <=> di-trans,poly-cis-Undecaprenyl diphosphate + 8 Diphosphate (R06447, EC 2.5.1.31). Catalysed by undecaprenyl diphosphate synthase: uppS (JIR001_18570).
  trans,trans-Farnesyl diphosphate => all-trans-Heptaprenyl diphosphate. trans,trans-Farnesyl diphosphate + 4 Isopentenyl diphosphate <=> all-trans-Heptaprenyl diphosphate + 4 Diphosphate (R09247, EC 2.5.1.30). Catalysed by heptaprenyl diphosphate synthase component 1: JIR001_15640; heptaprenyl diphosphate synthase component 2: hepT (JIR001_15690).

This pathway is Terpenoid backbone biosynthesis - Polycladomyces abyssicola.
KEGG pathway pabs00900
Class: Metabolism > Metabolism of terpenoids and polyketides

Modules complete in this genome
  C10-C20 isoprenoid biosynthesis, bacteria (M00364)
  C5 isoprenoid biosynthesis, non-mevalonate pathway (M00096)
